Pyruvate fermentation in Grimontia marina

Class: Fermentation. Proteins placed by automatic annotation (unreviewed entries).

Sub-pathway: formate from pyruvate
Step 1 of 1: formate C-acetyltransferase (EC 2.3.1.54). Genes: pflB (GMA8713_02892, A0A128FC96)
  formate + acetyl-CoA = pyruvate + CoA [RHEA:11844]
